Organism: Ceratophyllum demersum
Source: MapMan bin assignment (PLAZA 5.0)

Genes assigned to this bin (3):
- CDE05G1659
- CDE05G2880
- CDE11G0169

MapMan bin: Nucleotide metabolism > purines > ribonucleotide (RN) anabolism > aminoimidazole RN synthase
Identifier: 6.1.1.5
Parent bin: Nucleotide metabolism > purines > ribonucleotide (RN) anabolism
